Tnpo2
Organism: Mus musculus (translated from human by orthology)
Evidence: text mining, prediction, high-throughput screens or automatic expansion of pathway diagrams; not curated as such by hand
Identifier: A0A1B0GT37

Text-mined or predicted regulation:
- Transcription factors without a cited paper, each regulates transcription of Tnpo2: Cebpa, Ctcf, E2f4, Egr1, Ets1, Fos, Gata2, Prdm14 [PAZAR, DoRothEA confidence D]; Klf13, Nfya, Nfyb, Nrf1, Six5, Sp2, Sp4, Srebf2, Tfdp1, Zfx [ReMap, DoRothEA confidence D]; Max, Myc, Usf1, Usf2 [ENCODE-proximal]; Mitf [HOCOMOCO, JASPAR, PAZAR, DoRothEA confidence C]